Organism: Magnetospira QH-2, genome GCF_000968135.1 (Alphaproteobacteria); 1 of 2 orthologous groups of one pathway present.

- AdhE, Succinate-semialdehyde dehydrogenase (COG1012; EC 1.2.1.16): MGMAQ_RS00730 (WP_198409146.1, 476 aa), MGMAQ_RS03115 (WP_046020389.1, 486 aa), MGMAQ_RS03770 (WP_046020495.1, 484 aa), MGMAQ_RS15780 (WP_046022304.1, 478 aa)
  (1) succinate semialdehyde + NADP(+) + H2O = succinate + NADPH + 2 H(+). (2) succinate semialdehyde + NAD(+) + H2O = succinate + NADH + 2 H(+)
Not found in this genome: PutA (COG0506)

Pathway or system: Proline degradation.
